Ribosome - Brevibacillus formosus
KEGG pathway bfm03010
Organism: Brevibacillus formosus (Prokaryotes > Bacteria > Bacilli > Brevibacillus)
Projected from a reference pathway through KEGG orthologs, so not all of it need apply to this organism.
Class: Genetic Information Processing > Translation

[Genes]
  BP422_00580: 16S ribosomal RNA [K01977]
  BP422_05535: 16S ribosomal RNA [K01977]
  BP422_16355: 16S ribosomal RNA [K01977]
  BP422_18545: 16S ribosomal RNA [K01977]
  BP422_21025: 16S ribosomal RNA [K01977]
  BP422_21570: 16S ribosomal RNA [K01977]
  BP422_21745: 16S ribosomal RNA [K01977]
  BP422_22350: 16S ribosomal RNA [K01977]
  BP422_25300: 16S ribosomal RNA [K01977]
  BP422_25340: 16S ribosomal RNA [K01977]
  BP422_26060: 16S ribosomal RNA [K01977]
  BP422_26305: 16S ribosomal RNA [K01977]
  BP422_26730: 16S ribosomal RNA [K01977]
  BP422_27305: 16S ribosomal RNA [K01977]
  BP422_28155: 16S ribosomal RNA [K01977]
  BP422_28180: 16S ribosomal RNA [K01977]
  BP422_29440: 16S ribosomal RNA [K01977]
  BP422_00590: 23S ribosomal RNA [K01980]
  BP422_05545: 23S ribosomal RNA [K01980]
  BP422_16345: 23S ribosomal RNA [K01980]
  BP422_18535: 23S ribosomal RNA [K01980]
  BP422_21015: 23S ribosomal RNA [K01980]
  BP422_21560: 23S ribosomal RNA [K01980]
  BP422_21735: 23S ribosomal RNA [K01980]
  BP422_22340: 23S ribosomal RNA [K01980]
  BP422_25310: 23S ribosomal RNA [K01980]
  BP422_25350: 23S ribosomal RNA [K01980]
  BP422_26070: 23S ribosomal RNA [K01980]
  BP422_26325: 23S ribosomal RNA [K01980]
  BP422_26750: 23S ribosomal RNA [K01980]
  BP422_27315: 23S ribosomal RNA [K01980]
  BP422_28175: 23S ribosomal RNA [K01980]
  BP422_28200: 23S ribosomal RNA [K01980]
  BP422_29450: 23S ribosomal RNA [K01980]
  rrf (BP422_00585): 5S ribosomal RNA [K01985]
  rrf (BP422_16350): 5S ribosomal RNA [K01985]
  rrf (BP422_18540): 5S ribosomal RNA [K01985]
  rrf (BP422_21020): 5S ribosomal RNA [K01985]
  rrf (BP422_21565): 5S ribosomal RNA [K01985]
  rrf (BP422_21740): 5S ribosomal RNA [K01985]
  rrf (BP422_22345): 5S ribosomal RNA [K01985]
  rrf (BP422_25305): 5S ribosomal RNA [K01985]
  rrf (BP422_25345): 5S ribosomal RNA [K01985]
  rrf (BP422_26065): 5S ribosomal RNA [K01985]
  rrf (BP422_26320): 5S ribosomal RNA [K01985]
  rrf (BP422_26745): 5S ribosomal RNA [K01985]
  rrf (BP422_27310): 5S ribosomal RNA [K01985]
  rrf (BP422_28170): 5S ribosomal RNA [K01985]
  rrf (BP422_28195): 5S ribosomal RNA [K01985]
  rrf (BP422_29445): 5S ribosomal RNA [K01985]
  BP422_07420: 30S ribosomal protein S1 [K02945]
  BP422_12635: 30S ribosomal protein S2 [K02967]
  BP422_26550: 30S ribosomal protein S3 [K02982]
  BP422_16570: 30S ribosomal protein S4 [K02986]
  BP422_26605: 30S ribosomal protein S5 [K02988]
  BP422_25030: 30S ribosomal protein S6 [K02990]
  BP422_26490: 30S ribosomal protein S7 [K02992]
  BP422_26590: 30S ribosomal protein S8 [K02994]
  BP422_26690: 30S ribosomal protein S9 [K02996]
  BP422_26515: 30S ribosomal protein S10 [K02946]
  BP422_26650: 30S ribosomal protein S11 [K02948]
  BP422_26485: 30S ribosomal protein S12 [K02950]
  BP422_26645: 30S ribosomal protein S13 [K02952]
  rpsN (BP422_26585): 30S ribosomal protein S14 [K02954]
  BP422_12530: 30S ribosomal protein S15 [K02956]
  BP422_13440: 30S ribosomal protein S16 [K02959]
  BP422_26565: 30S ribosomal protein S17 [K02961]
  BP422_25020: 30S ribosomal protein S18 [K02963]
  BP422_26540: 30S ribosomal protein S19 [K02965]
  BP422_05155: 30S ribosomal protein S20 [K02968]
  BP422_05390: 30S ribosomal protein S21 [K02970]
  BP422_26450: 50S ribosomal protein L1 [K02863]
  BP422_26535: 50S ribosomal protein L2 [K02886]
  BP422_26520: 50S ribosomal protein L3 [K02906]
  BP422_26525: 50S ribosomal protein L4 [K02926]
  BP422_26580: 50S ribosomal protein L5 [K02931]
  BP422_26595: 50S ribosomal protein L6 [K02933]
  BP422_26480: ribosomal protein L7Ae-like protein [K07590]
  BP422_25005: 50S ribosomal protein L9 [K02939]
  BP422_26455: 50S ribosomal protein L10 [K02864]
  BP422_26445: 50S ribosomal protein L11 [K02867]
  BP422_26460: 50S ribosomal protein L7/L12 [K02935]
  BP422_26685: 50S ribosomal protein L13 [K02871]
  BP422_26570: 50S ribosomal protein L14 [K02874]
  BP422_26615: 50S ribosomal protein L15 [K02876]
  BP422_26555: 50S ribosomal protein L16 [K02878]
  BP422_26660: 50S ribosomal protein L17 [K02879]
  BP422_26600: 50S ribosomal protein L18 [K02881]
  BP422_13415: 50S ribosomal protein L19 [K02884]
  BP422_03240: 50S ribosomal protein L20 [K02887]
  BP422_04405: 50S ribosomal protein L21 [K02888]
  BP422_26545: 50S ribosomal protein L22 [K02890]
  BP422_26530: 50S ribosomal protein L23 [K02892]
  BP422_26575: 50S ribosomal protein L24 [K02895]
  BP422_25820: 50S ribosomal protein L25 [K02897]
  BP422_04415: 50S ribosomal protein L27 [K02899]
  BP422_13930: 50S ribosomal protein L28 [K02902]
  BP422_26560: 50S ribosomal protein L29 [K02904]
  BP422_26610: 50S ribosomal protein L30 [K02907]
  BP422_23085: 50S ribosomal protein L31 [K02909]
  BP422_13525: 50S ribosomal protein L32 [K02911]
  BP422_26430: 50S ribosomal protein L33 [K02913]
  BP422_27575: 50S ribosomal protein L33 [K02913]
  BP422_25150: 50S ribosomal protein L34 [K02914]
  BP422_03235: 50S ribosomal protein L35 [K02916]
  BP422_26640: 50S ribosomal protein L36 [K02919]
